Organism: Stappia taiwanensis. Proteins placed by automatic annotation (unreviewed entries).

Sub-pathway: D-ribose 5-phosphate from beta-D-ribopyranose
Step 2 of 2: ribokinase (EC 2.7.1.15). Genes: rbsK (H1W37_14045, A0A838Y156)
  D-ribose + ATP = D-ribose 5-phosphate + ADP + H(+) [RHEA:13697]

Pathway: D-ribose degradation (carbohydrate metabolism) in Stappia taiwanensis.
